Iron-sulfur cluster biosynthesis in Shewanella insulae

Class: Cofactor biosynthesis. Proteins placed by automatic annotation (unreviewed entries).

Member: cysteine desulfurase (EC 2.8.1.7). Genes: iscS (GNT65_17045, A0A6L7I4R3)
  (sulfur carrier)-H + L-cysteine = (sulfur carrier)-SH + L-alanine [RHEA:43892]
